PpGpp biosynthesis in Ureibacillus sinduriensis BLB-1 = JCM 15800

Class: Purine metabolism. Proteins placed by automatic annotation (unreviewed entries).

Sub-pathway: ppGpp from GTP
Step 1 of 2: GTP diphosphokinase (EC 2.7.6.5). Genes: CD33_15280 (A0A0A3HPY7)
  GTP + ATP = guanosine 3'-diphosphate 5'-triphosphate + AMP [RHEA:22088]

Not placed at a step:
Other members. Genes: CD33_16855 (A0A0A3HMT5)
